Gut microbiome atlas model msp_0069: Lysine degradation
Organism: Bacteroides vulgatus (metagenomic species pangenome msp_0069)
3 reactions.
The model file names no subsystems; reactions are grouped by the subsystem or pathway that their identifiers have in BiGG, VMH, KEGG or MetaCyc, so a group may be only a fragment of its pathway.

reaction | equation | compartment | EC | gene rule | PMID
rxn00321: L-Lysine 2,3-aminomutase | L-Lysine <-> L-beta-Lysine | cytosol | 5.4.3.2 | - | -
rxn02350: 4-Trimethylammoniobutanal:NAD+ 1-oxidoreductase | H2O + NAD + 4-Trimethylammoniobutanal -> NADH + 2 H+ + gamma-butyrobetaine | cytosol | 1.2.1.3, 1.2.1.47 | - | -
rxn02351: 5,10-Methylenetetrahydrofolate:glycine hydroxymethyltransferase | Glycine + 4-Trimethylammoniobutanal <-> 3-Hydroxy-N6,N6,N6-trimethyl-L-lysine | cytosol | 2.1.2.1, 4.1.2.- | - | -